Tetrahydrofolate biosynthesis in Hypsizygus marmoreus

Class: Cofactor biosynthesis. Proteins placed by automatic annotation (unreviewed entries).

Sub-pathway: 4-aminobenzoate from chorismate
Step 1 of 2: aminodeoxychorismate synthase (EC 2.6.1.85). Genes: SPBP8B7.29 (Hypma_015806, A0A369K5Z4)
  chorismate + L-glutamine = 4-amino-4-deoxychorismate + L-glutamate [RHEA:11672]

Sub-pathway: 7,8-dihydrofolate from 2-amino-4-hydroxy-6-hydroxymethyl-7,8-dihydropteridine diphosphate and 4-aminobenzoate
Step 1 of 2: dihydropteroate synthase (EC 2.5.1.15); 2-amino-4-hydroxy-6-hydroxymethyldihydropteridine diphosphokinase (EC 2.7.6.3). Genes: fol1_0 (Hypma_010935, A0A369JIQ5)
  (7,8-dihydropterin-6-yl)methyl diphosphate + 4-aminobenzoate = 7,8-dihydropteroate + diphosphate [RHEA:19949]
  6-hydroxymethyl-7,8-dihydropterin + ATP = (7,8-dihydropterin-6-yl)methyl diphosphate + AMP + H(+) [RHEA:11412]

Not placed at a step:
Other members. Genes: DYR (Hypma_015547, A0A369K6G8)
